Organism: Medicago truncatula

Inferred computationally, by protein orthology, from the curated rice pathway; names of forms and residue numbers follow that pathway's proteins.

Steps in order:

(1) Formation of GABA
Reaction: L-Glu => CO2 + GABA
Compartment: cytosol
Catalysed by: GAD, glutamate decarboxylase activity (EC 4.1.1.15)
Where:
  L-Glu = L-glutamate(1-)
  GABA = gamma-aminobutyric acid zwitterion
  GAD = any of LOC25496687, LOC120577330
Next: step 2

(2) Formation of succinic semialdehyde
Reaction: GABA + PYR => L-Ala + SUCCSA
Compartment: mitochondrial matrix
Catalysed by: LOC11438136 [mitochondrion], 4-aminobutyrate:pyruvate transaminase activity (EC 2.6.1.96)
Where:
  PYR = pyruvate
  L-Ala = L-alanine zwitterion
  SUCCSA = 4-oxobutanoate
Next: step 3

(3) Formation of succinate
Reaction: H2O + NAD+ [mitochondrial matrix] + SUCCSA [mitochondrial matrix] => SUCCA [mitochondrial matrix] + NADH [mitochondrial matrix]
Catalysed by: LOC25486986 [mitochondrion], succinate-semialdehyde dehydrogenase (NAD+) activity (EC 1.2.1.24)
Where:
  SUCCA = succinate(2-)

Genes (4): LOC11438136, LOC120577330, LOC25486986, LOC25496687

These steps make up the pathway: Glutamate degradation
Plant Reactome R-MTR-1119458; GO: GABA shunt (GO:0006540)

Part of: Amino acid catabolism